AA54G00298 targets
Aethionema arabicum, PlantRegMap

Method: promoter scan with the factor's binding motif, no further support

Genes with the motif in their promoter (394):
AA1006G00001 AA102G00158 AA102G00208 AA102G00210 AA102G00212 AA102G00244 AA102G00267 AA102G00271 AA102G00328 AA102G00333 AA105G00014 AA107G00004 AA10G00033 AA10G00181 AA10G00347 AA10G00368 AA114G00011 AA114G00013 AA118G00028 AA11G00012 AA11G00057 AA11G00062 AA11G00109 AA123G00130 AA123G00163
AA123G00164 AA129G00011 AA12G00057 AA12G00113 AA12G00138 AA12G00179 AA12G00222 AA131G00032 AA133G00003 AA13G00011 AA13G00024 AA13G00135 AA13G00149 AA14G00070 AA154G00014 AA15G00021 AA15G00092 AA15G00140 AA15G00141 AA15G00194 AA15G00195 AA15G00277 AA15G00295 AA15G00312 AA160G00005
AA169G00002 AA16G00003 AA16G00125 AA179G00003 AA17G00085 AA17G00111 AA18G00054 AA18G00072 AA18G00144 AA18G00167 AA193G00008 AA1976G00001 AA19G00087 AA19G00120 AA19G00123 AA19G00190 AA19G00321 AA19G00420 AA1G00049 AA1G00057 AA1G00089 AA1G00122 AA1G00149 AA1G00160 AA205G00001
AA211G00003 AA21G00003 AA21G00023 AA21G00120 AA21G00176 AA21G00211 AA21G00217 AA21G00401 AA21G00410 AA21G00471 AA21G00481 AA22G00091 AA22G00092 AA231G00015 AA238G00001 AA23G00029 AA245G00011 AA255G00008 AA25G00084 AA26G00024 AA26G00346 AA26G00347 AA26G00366 AA26G00382 AA26G00383
AA26G00411 AA26G00421 AA26G00496 AA26G00514 AA26G00516 AA26G00520 AA26G00568 AA26G00677 AA26G00684 AA26G00697 AA26G00709 AA26G00710 AA26G00724 AA26G00825 AA26G00831 AA273G00001 AA29G00198 AA29G00231 AA29G00254 AA29G00268 AA29G00315 AA29G00320 AA2G00023 AA2G00070 AA2G00132
AA2G00148 AA2G00220 AA2G00223 AA303G00003 AA304G00006 AA306G00001 AA30G00006 AA30G00072 AA30G00122 AA30G00138 AA30G00212 AA30G00230 AA30G00235 AA30G00315 AA30G00350 AA30G00373 AA311G00007 AA312G00009 AA31G00046 AA31G00088 AA31G00120 AA31G00204 AA31G00354 AA31G00379 AA31G00428
AA31G00550 AA31G00604 AA31G00642 AA31G00652 AA31G00654 AA31G00655 AA31G00695 AA31G00708 AA31G00709 AA31G00729 AA32G00242 AA32G00443 AA32G00718 AA32G00745 AA32G00923 AA32G01026 AA32G01112 AA32G01170 AA33G00001 AA33G00013 AA33G00061 AA33G00148 AA33G00215 AA347G00002 AA34G00026
AA34G00027 AA34G00028 AA34G00029 AA34G00030 AA356G00004 AA36G00033 AA36G00034 AA37G00037 AA37G00137 AA37G00146 AA38G00002 AA38G00014 AA38G00043 AA39G00054 AA39G00055 AA39G00058 AA39G00069 AA39G00083 AA39G00086 AA39G00112 AA39G00182 AA39G00214 AA39G00218 AA39G00252 AA39G00281
AA39G00285 AA39G00341 AA39G00374 AA39G00386 AA39G00419 AA39G00720 AA39G00758 AA3G00010 AA3G00057 AA3G00084 AA3G00125 AA3G00250 AA40G00001 AA40G00037 AA40G00216 AA40G00276 AA40G00298 AA40G00309 AA40G00339 AA40G00345 AA40G00394 AA40G00406 AA40G00407 AA40G00483 AA40G00537
AA40G00605 AA40G00669 AA41G00011 AA420G00008 AA42G00045 AA439G00002 AA43G00112 AA43G00123 AA44G00072 AA44G00202 AA44G00214 AA44G00221 AA44G00304 AA44G00313 AA44G00316 AA44G00318 AA44G00327 AA44G00328 AA44G00368 AA44G00370 AA44G00429 AA44G00478 AA44G00618 AA44G00696 AA45G00006
AA45G00028 AA46G00217 AA47G00007 AA47G00008 AA47G00016 AA481G00003 AA49G00052 AA503G00002 AA50G00054 AA53G00417 AA53G00418 AA53G00423 AA53G00476 AA53G00478 AA53G00531 AA53G00601 AA53G00644 AA53G00758 AA53G01115 AA53G01321 AA53G01325 AA53G01363 AA53G01404 AA549G00004 AA54G00063
AA54G00069 AA54G00111 AA54G00162 AA54G00190 AA54G00195 AA54G00275 AA54G00293 AA54G00298 AA54G00319 AA54G00327 AA55G00061 AA56G00047 AA57G00060 AA57G00064 AA57G00089 AA57G00125 AA57G00130 AA57G00136 AA57G00203 AA57G00252 AA57G00291 AA57G00327 AA57G00340 AA57G00345 AA57G00415
AA57G00456 AA57G00509 AA57G00514 AA592G00001 AA5G00110 AA5G00270 AA604G00001 AA60G00025 AA60G00064 AA60G00084 AA60G00220 AA60G00259 AA60G00271 AA61G00101 AA61G00107 AA61G00156 AA61G00188 AA61G00202 AA61G00214 AA61G00243 AA61G00246 AA61G00308 AA61G00321 AA61G00329 AA61G00391
AA61G00409 AA61G00436 AA62G00005 AA62G00006 AA62G00061 AA63G00018 AA64G00027 AA65G00090 AA65G00147 AA65G00184 AA65G00186 AA65G00190 AA68G00022 AA68G00023 AA69G00007 AA6G00001 AA6G00074 AA6G00107 AA6G00112 AA6G00135 AA6G00328 AA704G00001 AA70G00004 AA71G00008 AA74G00011
AA74G00019 AA753G00001 AA78G00004 AA78G00005 AA78G00011 AA81G00055 AA82G00020 AA87G00017 AA87G00078 AA87G00087 AA87G00158 AA87G00194 AA87G00249 AA87G00364 AA87G00403 AA8G00060 AA8G00091 AA8G00145 AA8G00153 AA8G00224 AA8G00309 AA911G00001 AA93G00012 AA93G00044 AA93G00048
AA93G00077 AA93G00144 AA93G00152 AA93G00195 AA93G00267 AA96G00004 AA96G00045 AA96G00094 AA96G00171 AA97G00020 AA99G00011 AA9G00001 AA9G00015 AA9G00017 AA9G00029 AA9G00098 AA9G00114 AA9G00124 AA9G00190
